L-threonine degradation via oxydo-reductase pathway in Nonomuraea polychroma

Class: Amino-acid degradation. Proteins placed by automatic annotation (unreviewed entries).

Sub-pathway: glycine from L-threonine
Step 1 of 2: L-threonine 3-dehydrogenase (EC 1.1.1.103). Genes: tdh (EDD27_8092, A0A438MHW8)
  L-threonine + NAD(+) = (2S)-2-amino-3-oxobutanoate + NADH + H(+) [RHEA:13161]
Step 2 of 2: glycine C-acetyltransferase (EC 2.3.1.29). Genes: kbl (EDD27_8093, A0A438MHR0)
  glycine + acetyl-CoA = (2S)-2-amino-3-oxobutanoate + CoA [RHEA:20736]
